Pathway: Biotin metabolism - Cryptococcus bacillisporus
KEGG pathway cbas00780
Organism: Cryptococcus bacillisporus (Eukaryotes > Fungi > Basidiomycetes > Tremellomycetes)
Derived from the reference map by orthology, which does not show that the pathway is active here.
Class: Metabolism > Metabolism of cofactors and vitamins

Biotin (vitamin H or vitamin B7) is the essential cofactor of biotin-dependent carboxylases, such as pyruvate carboxylase and acetyl-CoA carboxylase. Mammals cannot synthesize biotin, while in bacteria, fungi, and plants it is synthesized from pimelate thioester through different pathways. In E. coli and many organisms, pimelate thioester is derived from malonyl-ACP. The pathway starts with the methylation to malonyl-ACP methyl ester, followed by the fatty acid chain elongation cycle to form pimeloyl-ACP methyl ester, which is then demethylated to form pimeloyl-ACP. Pimeloyl-ACP is converted to biotin through the final four steps in the biotin bicyclic ring assembly, which are conserved among biotin-producing organisms. In B. subtilis, biotin is derived from pimeloyl-ACP formed by oxidative cleavage of long-chain acyl-ACPs. Some bacteria synthesize biotin from pimeloyl-CoA derived from pimelate. Biotin is covalently attached to biotin-dependent carboxylase by biotin protein ligase, also known as holocarboxylase synthase in mammals, to form an active holocarboxylase. After degradation of the biotinylated carboxylase into biocytin, it is further degraded by biotinidase to release free biotin, which is recycled in holocarboxylase synthesis. Biotin is catabolized by beta-oxidation of the valeric acid side chain or oxidation of sulfur in the heterocyclic ring.

Biotin biosynthesis, pimeloyl-ACP/CoA => biotin (module M00123, complete in this genome)
(1) Pimeloyl-[acyl-carrier protein] => 8-Amino-7-oxononanoate. Pimeloyl-[acyl-carrier protein] + L-Alanine <=> 8-Amino-7-oxononanoate + Acyl-carrier protein + CO2 (R10124, EC 2.3.1.47). Catalysed by 8-amino-7-oxononanoate synthase: I312_102614 (91982661).
(2) New starting compound: Pimeloyl-CoA => 8-Amino-7-oxononanoate. Pimeloyl-CoA + L-Alanine <=> 8-Amino-7-oxononanoate + CoA + CO2 (R03210, EC 2.3.1.47). Catalysed by 8-amino-7-oxononanoate synthase: I312_102614.
(3) 8-Amino-7-oxononanoate => 7,8-Diaminononanoate. S-Adenosyl-L-methionine + 8-Amino-7-oxononanoate <=> S-Adenosyl-4-methylthio-2-oxobutanoate + 7,8-Diaminononanoate (R03231, EC 2.6.1.62). Catalysed by bifunctional dethiobiotin synthetase / spermidine---8-amino-7-oxononanoate transaminase: I312_103003 (91983049).
(4) 7,8-Diaminononanoate => Dethiobiotin. ATP + 7,8-Diaminononanoate + CO2 <=> ADP + Orthophosphate + Dethiobiotin (R03182, EC 6.3.3.3). Catalysed by bifunctional dethiobiotin synthetase / spermidine---8-amino-7-oxononanoate transaminase: I312_103003.
(5) Dethiobiotin => Biotin. Dethiobiotin + Sulfur donor + 2 S-Adenosyl-L-methionine + 2 e- + 2 H+ <=> Biotin + 2 L-Methionine + 2 5'-Deoxyadenosine (R01078, EC 2.8.1.6). Catalysed by biotin synthase: I312_104072 (91984117).

Further reactions
  8-Amino-7-(carboxyamino)nonanoate => Dethiobiotin. 8-Amino-7-(carboxyamino)nonanoate + ATP <=> Dethiobiotin + ADP + Orthophosphate (R12934, EC 6.3.3.3). Catalysed by bifunctional dethiobiotin synthetase / spermidine---8-amino-7-oxononanoate transaminase: I312_103003.
  8-Amino-7-oxononanoate => 7,8-Diaminononanoate. Spermidine + 8-Amino-7-oxononanoate <=> N-(3-Aminopropyl)-4-aminobutanal + 7,8-Diaminononanoate (R13517, EC 2.6.1.127). Catalysed by bifunctional dethiobiotin synthetase / spermidine---8-amino-7-oxononanoate transaminase: I312_103003.
  Biotin => Biotinyl-5'-AMP. ATP + Biotin <=> Diphosphate + Biotinyl-5'-AMP (R01074, EC 6.3.4.10, 6.3.4.11, 6.3.4.15, 6.3.4.9). Catalysed by biotin---protein ligase: I312_101743 (91981791).
  Biotinyl-5'-AMP => Holo-[carboxylase]. Biotinyl-5'-AMP + Apo-[carboxylase] <=> AMP + Holo-[carboxylase] (R05145, EC 6.3.4.10, 6.3.4.11, 6.3.4.15, 6.3.4.9). Catalysed by biotin---protein ligase: I312_101743.

Modules complete in this genome
  Biotin biosynthesis, pimeloyl-ACP/CoA => biotin (M00123)
